MapMan bin: DNA damage response > homologous recombination repair (HR) > Smc5-Smc6 complex > NSE5-NSE6 subcomplex
Species: Sorghum bicolor
Database: MapMan bin assignment (PLAZA 5.0)
Identifier: 14.3.6.3
Parent bin: DNA damage response > homologous recombination repair (HR) > Smc5-Smc6 complex
Child terms with annotated genes: DNA damage response > homologous recombination repair (HR) > Smc5-Smc6 complex > NSE5-NSE6 subcomplex > component NSE5 (1); DNA damage response > homologous recombination repair (HR) > Smc5-Smc6 complex > NSE5-NSE6 subcomplex > component NSE6/SNI1 (1)

DNA damage response > homologous recombination repair (HR) > Smc5-Smc6 complex > NSE5-NSE6 subcomplex > component NSE5 (1):
- LOC8078069 (uncharacterized LOC8078069)

DNA damage response > homologous recombination repair (HR) > Smc5-Smc6 complex > NSE5-NSE6 subcomplex > component NSE6/SNI1 (1):
- LOC8077635 (negative regulator of systemic acquired resistance SNI1)
